Photosynthesis > photophosphorylation > linear electron flow > ferredoxin-NADP reductase (FNR) activity > FNR membrane-tethering > FNR-interacting protein (TIC62)
Aegilops tauschii, MapMan bin assignment (PLAZA 5.0)

Identifier: 1.1.5.2.2.2
Parent bin: Photosynthesis > photophosphorylation > linear electron flow > ferredoxin-NADP reductase (FNR) activity > FNR membrane-tethering

Genes assigned to this bin (1):
- AET5Gv20632200
